PpGpp biosynthesis in Streptomyces liangshanensis

Class: Purine metabolism. Proteins placed by automatic annotation (unreviewed entries).

Sub-pathway: ppGpp from GTP
Step 1 of 2: GTP diphosphokinase (EC 2.7.6.5). Genes: HA039_28700 (A0A6G9H6M4)
  GTP + ATP = guanosine 3'-diphosphate 5'-triphosphate + AMP [RHEA:22088]
